Pathway: Small cell lung cancer - Otolemur garnettii (small-eared galago)
KEGG pathway oga05222
Organism: Otolemur garnettii (small-eared galago) (Eukaryotes > Animals > Mammals > Primates)
The steps and any description are KEGG's general ones. This genome's genes are matched to them by orthology.
Class: Human Diseases > Cancer: specific types

Lung cancer is a leading cause of cancer death among men and women in industrialized countries. Small cell lung carcinoma (SCLC) is a highly aggressive neoplasm, which accounts for approximately 25% of all lung cancer cases. Molecular mechanisms altered in SCLC include induced expression of oncogene, MYC, and loss of tumorsuppressor genes, such as p53, PTEN, RB, and FHIT. The overexpression of MYC proteins in SCLC is largely a result of gene amplification. Such overexpression leads to more rapid proliferation and loss of terminal differentiation. Mutation or deletion of p53 or PTEN can lead to more rapid proliferation and reduced apoptosis. The retinoblastoma gene RB1 encodes a nuclear phosphoprotein that helps to regulate cell-cycle progression. The fragile histidine triad gene FHIT encodes the enzyme diadenosine triphosphate hydrolase, which is thought to have an indirect role in proapoptosis and cell-cycle control.

[Interactions and regulation (reference wiring, genes placed by orthology)]
Retinoate/9-cis-Retinoic acid has lost its interaction with the complex of RXRA/RXRB/RXRG + RARB.
BCL2 inhibits BAX.
TP53 has lost its interaction with CDKN1A, GADD45B/GADD45A/GADD45G, BAX, BAK1, DDB2 and POLK.
100946237 [CYC] group (100946237 [CYC], 100951508 [CYC], 100952744 [CYC], 100961637 [CYC]) has lost its interaction with CASP9.
CASP9 has lost its interaction with CASP3.
APAF1 has lost its interaction with CASP9.
E2F1/E2F2/E2F3 dissociates from RB1.
The complex of MAX + MYC induces expression of the complex of CDK4/CDK6 + CCND1 and CKS2/CKS1B/111722450 [CKS1].
The complex of MAX + MYC inhibits ZBTB17.
ZBTB17 induces expression of CDKN2B.
CDKN2B inhibits the complex of CDK4/CDK6 + CCND1.
The complex of CDK4/CDK6 + CCND1 phosphorylates RB1.
CKS2/CKS1B/111722450 [CKS1] activates SKP2.
SKP2 inhibits CDKN1B.
CDKN1B inhibits the complex of CCNE1/CCNE2 + CDK2.
The complex of CCNE1/CCNE2 + CDK2 phosphorylates RB1.
LAMC1 group (LAMC1, LAMB1, LAMA2, LAMA1, FN1, COL4A6, COL4A1, COL4A5, COL4A2, COL4A4, COL4A3, LAMA5, LAMA3, LAMA4, LAMB2, LAMB3, LAMB4, LAMC2, LAMC3) activates the complex of ITGB1 + ITGA2B group (ITGA2B, ITGA2, ITGA3, ITGA6, ITGAV).
The complex of ITGB1 + ITGA2B group activates PTK2.
PTK2 activates PIK3CB group (PIK3CB, PIK3CD, PIK3CA, PIK3R1, PIK3R3, PIK3R2).
PIK3CB group is linked to AKT1/AKT3/AKT2 via Phosphatidylinositol-3,4,5-trisphosphate.
AKT1/AKT3/AKT2 activates CHUK/IKBKB/IKBKG by phosphorylation.
CHUK/IKBKB/IKBKG phosphorylates NFKBIA.
NFKBIA dissociates from NFKB1/RELA.
NFKB1/RELA induces expression of CCND1, BIRC2 group (BIRC2, BIRC3, XIAP, BIRC7, 100951719 [BIRC2_3]), BCL2L1, TRAF1 group (TRAF1, TRAF2, TRAF3, TRAF6, TRAF4, TRAF5), PTGS2 and NOS2.
PTEN has lost its interaction with Phosphatidylinositol-3,4,5-trisphosphate.

[Genes]
RXRG (100941535): retinoic acid receptor RXR-gamma isoform X1 [K08526]
BAK1 (100941755): bcl-2 homologous antagonist/killer isoform X1 [K14021]
SKP2 (100942708): S-phase kinase-associated protein 2 [K03875]
E2F3 (100942819): transcription factor E2F3 [K06620]
FHIT (100942960): bis(5'-adenosyl)-triphosphatase [K01522; EC 3.6.1.29]
MAX (100943049): protein max isoform X1 [K04453]
ZBTB17 (100943501): zinc finger and BTB domain-containing protein 17 isoform X2 [K10500]
PTGS2 (100944482): prostaglandin G/H synthase 2 [K11987; EC 1.14.99.1]
LAMB1 (100944569): laminin subunit beta-1 [K05636]
COL4A6 (100945519): collagen alpha-6(IV) chain [K06237]
COL4A1 (100945623): collagen alpha-1(IV) chain isoform X1 [K06237]
TRAF6 (100945817): TNF receptor-associated factor 6 [K03175; EC 2.3.2.27]
COL4A5 (100945835): collagen alpha-5(IV) chain isoform X1 [K06237]
ITGAV (100945899): integrin alpha-V [K06487]
AKT1 (100945977): RAC-alpha serine/threonine-protein kinase [K04456; EC 2.7.11.1]
IKBKB (100946157): inhibitor of nuclear factor kappa-B kinase subunit beta [K07209; EC 2.7.11.10]
100946237: cytochrome c [K08738]
CDKN1A (100946725): cyclin-dependent kinase inhibitor 1 [K06625]
GADD45B (100946928): growth arrest and DNA damage-inducible protein GADD45 beta [K04402]
LAMB4 (100947087): laminin subunit beta-4 [K06245]
PIK3CB (100947138): phosphatidylinositol 4,5-bisphosphate 3-kinase catalytic subunit beta isoform [K00922; EC 2.7.1.153]
TRAF3 (100947925): TNF receptor-associated factor 3 isoform X1 [K03174]
NFKBIA (100947991): NF-kappa-B inhibitor alpha [K04734]
FN1 (100948167): fibronectin isoform X2 [K05717]
TRAF4 (100948546): TNF receptor-associated factor 4 [K09848]
ITGA2 (100949511): integrin alpha-2 [K06481]
CHUK (100949554): inhibitor of nuclear factor kappa-B kinase subunit alpha isoform X1 [K04467; EC 2.7.11.10]
PIK3R1 (100949858): phosphatidylinositol 3-kinase regulatory subunit alpha isoform X1 [K02649]
BIRC2 (100950019): baculoviral IAP repeat-containing protein 2 [K16060]
GADD45A (100950782): growth arrest and DNA damage-inducible protein GADD45 alpha [K04402]
ITGA3 (100950802): integrin alpha-3 [K06482]
GADD45G (100950842): growth arrest and DNA damage-inducible protein GADD45 gamma isoform X2 [K04402]
LAMA2 (100950964): laminin subunit alpha-2 isoform X1 [K05637]
COL4A2 (100950977): LOW QUALITY PROTEIN: collagen alpha-2(IV) chain [K06237]
NFKB1 (100951061): nuclear factor NF-kappa-B p105 subunit isoform X1 [K02580]
BIRC3 (100951387): baculoviral IAP repeat-containing protein 3 [K16060]
RB1 (100951476): retinoblastoma-associated protein [K06618]
100951508: cytochrome c [K08738]
XIAP (100951522): E3 ubiquitin-protein ligase XIAP [K04725; EC 2.3.2.27]
ITGA2B (100951652): integrin alpha-IIb [K06476]
100951719: baculoviral IAP repeat-containing protein 2/3 [K16060]
CDK6 (100952236): cyclin-dependent kinase 6 [K02091; EC 2.7.11.22]
CKS2 (100952432): cyclin-dependent kinases regulatory subunit 2 [K02219]
LAMB2 (100952566): laminin subunit beta-2 [K06243]
PIK3R3 (100952580): phosphatidylinositol 3-kinase regulatory subunit gamma isoform X2 [K02649]
100952744: cytochrome c [K08738]
MYC (100952981): myc proto-oncogene protein [K04377]
BCL2L1 (100953032): bcl-2-like protein 1 [K04570]
LAMC2 (100953119): laminin subunit gamma-2 [K06246]
PIK3CD (100953367): phosphatidylinositol 4,5-bisphosphate 3-kinase catalytic subunit delta isoform [K00922; EC 2.7.1.153]
LAMC1 (100953638): laminin subunit gamma-1 [K05635]
PIK3CA (100954109): phosphatidylinositol 4,5-bisphosphate 3-kinase catalytic subunit alpha isoform [K00922; EC 2.7.1.153]
LAMA5 (100954183): laminin subunit alpha-5 [K06240]
AKT3 (100955276): RAC-gamma serine/threonine-protein kinase [K04456; EC 2.7.11.1]
BCL2 (100955447): apoptosis regulator Bcl-2 [K02161]
CDKN2B (100955700): cyclin-dependent kinase 4 inhibitor B [K04685]
ITGB1 (100955745): integrin beta-1 isoform X1 [K05719]
RARB (100956106): retinoic acid receptor beta [K08528]
PIK3R2 (100956838): phosphatidylinositol 3-kinase regulatory subunit beta isoform X1 [K02649]
E2F2 (100956861): transcription factor E2F2 [K09389]
E2F1 (100957114): transcription factor E2F1 [K17454]
BAX (100957285): apoptosis regulator BAX [K02159]
BIRC7 (100957318): baculoviral IAP repeat-containing protein 7 [K16061]
TRAF5 (100957799): TNF receptor-associated factor 5 [K09849]
CASP9 (100957904): caspase-9 isoform X1 [K04399; EC 3.4.22.62]
RELA (100957990): transcription factor p65 isoform X3 [K04735]
COL4A4 (100958142): collagen alpha-4(IV) chain [K06237]
CCNE1 (100958215): G1/S-specific cyclin-E1 [K06626]
NOS2 (100958618): LOW QUALITY PROTEIN: nitric oxide synthase, inducible [K13241; EC 1.14.13.39]
IKBKG (100958883): NF-kappa-B essential modulator isoform X1 [K07210]
CCND1 (100958947): G1/S-specific cyclin-D1 [K04503]
PTEN (100959283): phosphatidylinositol 3,4,5-trisphosphate 3-phosphatase and dual-specificity protein phosphatase PTEN [K01110; EC 3.1.3.16, 3.1.3.48, 3.1.3.67]
CCNE2 (100959381): G1/S-specific cyclin-E2 [K06626]
TRAF1 (100959720): TNF receptor-associated factor 1 [K03172]
APAF1 (100959812): apoptotic protease-activating factor 1 [K02084]
AKT2 (100959825): RAC-beta serine/threonine-protein kinase isoform X1 [K04456; EC 2.7.11.1]
CDK4 (100960589): cyclin-dependent kinase 4 [K02089; EC 2.7.11.22]
LAMC3 (100960612): laminin subunit gamma-3 [K06247]
CASP3 (100961435): caspase-3 [K02187; EC 3.4.22.56]
100961637: cytochrome c [K08738]
LAMA3 (100962025): laminin subunit alpha-3 [K06240]
RXRA (100962073): retinoic acid receptor RXR-alpha isoform X1 [K08524]
RXRB (100962161): retinoic acid receptor RXR-beta isoform X2 [K08525]
PTK2 (100962373): focal adhesion kinase 1 isoform X2 [K05725; EC 2.7.10.2]
DDB2 (100962402): DNA damage-binding protein 2 [K10140]
ITGA6 (100962528): integrin alpha-6 [K06485]
TP53 (100963622): cellular tumor antigen p53 [K04451]
LAMA1 (100964155): laminin subunit alpha-1 [K05637]
CDKN1B (100964179): cyclin-dependent kinase inhibitor 1B [K06624]
LAMA4 (100964189): laminin subunit alpha-4 [K06241]
CDK2 (100964880): cyclin-dependent kinase 2 isoform X2 [K02206; EC 2.7.11.22]
COL4A3 (100965274): collagen alpha-3(IV) chain [K06237]
LAMB3 (100965771): laminin subunit beta-3 [K06244]
CKS1B (100966062): cyclin-dependent kinases regulatory subunit 1 [K02219]
POLK (100966233): DNA polymerase kappa isoform X1 [K03511; EC 2.7.7.7]
TRAF2 (100966378): TNF receptor-associated factor 2 [K03173; EC 2.3.2.27]
111722450: cyclin-dependent kinase regulatory subunit CKS1 [K02219]

[Compounds on the reference map, across all species]
Retinoate; Phosphatidylinositol-3,4,5-trisphosphate; 9-cis-Retinoic acid

[Diseases]
Small cell lung cancer (H00013)

[Related pathways]
Cell cycle; p53 signaling pathway; PI3K-Akt signaling pathway; Apoptosis; Focal adhesion; ECM-receptor interaction
